A KEGG organism pathway
Organism: Dyella thiooxydans (Prokaryotes > Bacteria > other Gammaproteobacteria > Dyella)
Projected from a reference pathway through KEGG orthologs, so not all of it need apply to this organism.

[Reactions]
- dTDP-glucose => dTDP-4-oxo-6-deoxy-D-glucose. dTDP-glucose <=> dTDP-4-oxo-6-deoxy-D-glucose + H2O (R06513, EC 4.2.1.46). Catalysed by dTDP-glucose 4,6-dehydratase: ATSB10_36170.
- dTDP-3,4-dioxo-2,6-dideoxy-D-glucose => dTDP-3-amino-2,3,6-trideoxy-4-keto-D-glucose. dTDP-3,4-dioxo-2,6-dideoxy-D-glucose + L-Glutamate <=> dTDP-3-amino-2,3,6-trideoxy-4-keto-D-glucose + 2-Oxoglutarate (R06631, EC 2.6.1.-). Catalysed by dTDP-3-amino-2,3,6-trideoxy-4-keto-D-glucose/dTDP-3-amino-3,4,6-trideoxy-alpha-D-glucose/dTDP-2,6-dideoxy-D-kanosamine transaminase: ATSB10_36020.

The pathway described above: Biosynthesis of vancomycin group antibiotics - Dyella thiooxydans
KEGG pathway dtx01055
Class: Metabolism > Metabolism of terpenoids and polyketides
